Glyoxylate and dicarboxylate metabolism in Sphingobium sp. SYK-6
Subsystem of KBase model GCF_000283515.1, a genome-scale metabolic model of Sphingobium sp. SYK-6. It holds 12 reactions and 25 genes.
The model file names no subsystems; reactions are grouped by the subsystem or pathway that their identifiers have in BiGG, VMH, KEGG or MetaCyc, so a group may be only a fragment of its pathway.

1. (R)-Glycerate:NAD+ oxidoreductase (rxn01280_c0), EC 1.1.1.60
   NAD + Glycerate <=> NADH + H+ + Tartronate semialdehyde  (cytosol)
   Genes: SLG_RS16140

2. (R)-Glycerate:NADP+ oxidoreductase (rxn01281_c0), EC 1.1.1.60
   NADP + Glycerate <=> NADPH + H+ + Tartronate semialdehyde  (cytosol)
   Genes: SLG_RS16140

3. isocitrate glyoxylate-lyase (succinate-forming) (rxn00336_c0), EC 4.1.3.1
   Isocitrate <=> Succinate + Glyoxalate  (cytosol)
   Genes: SLG_RS04575

4. Glycolate:NADP+ oxidoreductase (rxn00324_c0), EC 1.1.1.26, 1.1.1.79
   NADP + Glycolate <=> NADPH + Glyoxalate + H+  (cytosol)
   Genes: SLG_RS15925

5. Glycolate:NAD+ oxidoreductase (rxn00512_c0), EC 1.1.1.26, 1.1.1.29, 1.1.99.14
   NAD + Glycolate <=> NADH + Glyoxalate + H+  (cytosol)
   Genes: SLG_RS15925

6. aldehyde dehydrogenase (glyoxylate, NAD) (rxn05734_c0)
   H2O + NAD + Glyoxalate <=> NADH + 2 H+ + Oxalate  (cytosol)
   Genes: SLG_RS05875 and SLG_RS03840 and SLG_RS03750 and SLG_RS18880 and SLG_RS13810 and SLG_RS05595 and SLG_RS13470 and SLG_RS10085 and SLG_RS04675 and SLG_RS03570 and SLG_RS13805 and SLG_RS14020 and SLG_RS19730

7. 4-hydroxy-2-oxoglutarate glyoxylate-lyase (pyruvate-forming) (rxn00328_c0), EC 4.1.3.16, 4.1.3.42
   4-Hydroxy-2-oxoglutarate <=> Pyruvate + Glyoxalate  (cytosol)
   Genes: SLG_RS15905

8. (R)-3-Hydroxybutanoyl-CoA:NADP+ oxidoreductase (rxn01453_c0), EC 1.1.1.36
   NADP + (R)-3-Hydroxybutanoyl-CoA <=> NADPH + H+ + Acetoacetyl-CoA  (cytosol)
   Genes: SLG_RS19190

9. hydrogen-peroxide:hydrogen-peroxide oxidoreductase (rxn00006_c0), EC 1.11.1.21, 1.11.1.6
   2 H2O2 => 2 H2O + O2  (cytosol)
   Genes: SLG_RS05235 and SLG_RS12650

10. Formate:NAD+ oxidoreductase (rxn00371_c0), EC 1.17.1.9, 1.2.1.2
   NAD + Formate => NADH + CO2  (cytosol)
   Genes: SLG_RS02090 or SLG_RS09440 or SLG_RS06320

11. 2-Phosphoglycolate phosphohydrolase (rxn00980_c0), EC 3.1.3.18
   H2O + 2-Phosphoglycolate => Phosphate + Glycolate  (cytosol)
   Genes: SLG_RS04430

12. Glycolate:oxygen 2-oxidoreductase (rxn00333_c0), EC 1.1.3.15
   O2 + Glycolate => H2O2 + Glyoxalate  (cytosol)
   Genes: SLG_RS17245

Genes: SLG_RS16140, SLG_RS04575, SLG_RS15925, SLG_RS19190, SLG_RS05875, SLG_RS03840, SLG_RS03750, SLG_RS18880, SLG_RS13810, SLG_RS05595, SLG_RS13470, SLG_RS10085, SLG_RS04675, SLG_RS03570, SLG_RS13805, SLG_RS14020, SLG_RS19730, SLG_RS05235, SLG_RS12650, SLG_RS17245, SLG_RS15905, SLG_RS02090, SLG_RS09440, SLG_RS06320, SLG_RS04430